One subsystem of EMBL GEMs Gracilibacillus boraciitolerans JCM 21714, a genome-scale metabolic model of Gracilibacillus boraciitolerans JCM 21714: 16 reactions and 10 genes.
The model file names no subsystems; reactions are grouped by the subsystem or pathway that their identifiers have in BiGG, VMH, KEGG or MetaCyc, so a group may be only a fragment of its pathway.

- N-Acetyl-L-glutamate + ATP → N-Acetyl-L-glutamyl 5-phosphate + ADP in the cytosol. Acetylglutamate kinase (EC 2.7.2.8), encoded by WP_035722080.1.
- N-Acetyl-L-glutamate 5-semialdehyde + NADP+ + Phosphate ⇌ N-Acetyl-L-glutamyl 5-phosphate + H+ + NADPH in the cytosol. N-acetyl-g-glutamyl-phosphate reductase (EC 1.2.1.38), encoded by WP_035722076.1.
- N2-Acetyl-L-ornithine + 2-Oxoglutarate ⇌ N-Acetyl-L-glutamate 5-semialdehyde + L-Glutamate in the cytosol. Acetylornithine transaminase (EC 2.6.1.11), no gene assigned.
- S-Adenosyl-L-methionine + H+ → S-Adenosylmethioninamine + CO2 in the cytosol. Adenosylmethionine decarboxylase (EC 4.1.1.50), no gene assigned.
- S-Adenosylmethioninamine + Putrescine → 5-Methylthioadenosine + H+ + Spermidine in the cytosol. Spermidine synthase (EC 2.5.1.16), encoded by WP_035722540.1.
- 5-Methylthioadenosine + H2O → 5-Methylthio-D-ribose + Adenine in the cytosol. Methylthioadenosine nucleosidase (EC 3.2.2.9), encoded by WP_084040747.1.
- 5-Methylthio-D-ribose + ATP → ADP + H+ + 5-Methylthio-5-deoxy-D-ribose 1-phosphate in the cytosol. 5-methylthioribose kinase (EC 2.7.1.100), no gene assigned.
- 5-Methylthio-5-deoxy-D-ribose 1-phosphate ⇌ 5-Methylthio-5-deoxy-D-ribulose 1-phosphate in the cytosol. 5-methylthioribose-1-phosphate isomerase (EC 5.3.1.23), no gene assigned.
- 5-Methylthio-5-deoxy-D-ribulose 1-phosphate → H2O + 2,3-diketo-5-methylthio-1-phosphopentane in the cytosol. 5-Methylthio-5-deoxy-D-ribulose 1-phosphate dehydratase (EC 4.2.1.109), no gene assigned.
- H2O + O2 + 2,3-diketo-5-methylthio-1-phosphopentane → Formate + 2 H+ + Phosphate + 2-keto-4-methylthiobutyrate in the cytosol. 2,3-diketo-5-methylthio-1-phosphopentane degradation reaction, no gene assigned.
- L-Arginine + H+ → Agmatine + CO2 in the cytosol. Arginine decarboxylase (EC 4.1.1.19), encoded by WP_035721680.1.
- Agmatine + H2O → Putrescine + Urea in the cytosol. Agmatinase (EC 3.5.3.11), encoded by WP_035722538.1.
- Carbamoyl phosphate + Ornithine ⇌ L-Citrulline + H+ + Phosphate in the cytosol. Ornithine carbamoyltransferase (EC 2.1.3.3), encoded by WP_035723798.1.
- H2O + NADP+ + Succinic semialdehyde → 2 H+ + NADPH + Succinate in the cytosol. Succinate-semialdehyde dehydrogenase (NADP) (EC 1.2.1.79), encoded by WP_035723629.1.
- 1-Pyrroline-5-carboxylate + 2 H+ + NADPH → NADP+ + L-Proline in the cytosol. Pyrroline-5-carboxylate reductase (EC 1.5.1.2), encoded by WP_035720780.1 or WP_052000530.1.
- FAD + L-Proline → 1-Pyrroline-5-carboxylate + FADH2 + H+ in the cytosol. Proline dehydrogenase (EC 1.5.99.8), no gene assigned.

Subsystem: Arginine and proline metabolism